Pathway: Exopolysaccharide biosynthesis - Pacificitalea manganoxidans
KEGG pathway cmag00543
Organism: Pacificitalea manganoxidans (Prokaryotes > Bacteria > Alphaproteobacteria > Pacificitalea)
The steps and any description are KEGG's general ones. This genome's genes are matched to them by orthology.
Class: Metabolism > Glycan biosynthesis and metabolism

[Genes]
- CBW24_00475: colanic acid biosynthesis glycosyltransferase WcaI [K03208]
- CBW24_06300: serine O-acetyltransferase [K00640; EC 2.3.1.30]
- CBW24_17930: hypothetical protein [K16568]
